Coenzymes and prosthetic groups in Tistrella mobilis KA081020 065
Subsystem of EMBL GEMs Tistrella mobilis KA081020 065, a genome-scale metabolic model of Tistrella mobilis KA081020 065. It holds 3 reactions and 2 genes.
The model file names no subsystems; reactions are grouped by the subsystem or pathway that their identifiers have in BiGG, VMH, KEGG or MetaCyc, so a group may be only a fragment of its pathway.

- 2 S-Adenosyl-L-methionine + Uroporphyrinogen III → 2 S-Adenosyl-L-homocysteine + 2 H+ + Dihydrosirohydrochlorin in the cytosol. Uroporphyrinogen methyltransferase (EC 2.1.1.107), encoded by WP_014746283.1.
- Nicotinamide adenine dinucleotide + Dihydrosirohydrochlorin → H+ + Nicotinamide adenine dinucleotide - reduced + Sirohydrochlorin in the cytosol. Sirohydrochlorin dehydrogenase  NAD (EC 1.3.1.76), no gene assigned.
- Fe2+ + Sirohydrochlorin → 2 H+ + Siroheme in the cytosol. Sirohydrochlorin ferrochetalase (EC 4.99.1.4), encoded by WP_014746292.1.